A KEGG organism pathway
Organism: Sphingobium phenoxybenzoativorans (Prokaryotes > Bacteria > Alphaproteobacteria > Sphingobium)
Derived from the reference map by orthology, which does not show that the pathway is active here.
Only part of this genome's gene assignments is listed here.

Reaction sequence 1:
1) L-Aspartate => 4-Phospho-L-aspartate. ATP + L-Aspartate <=> ADP + 4-Phospho-L-aspartate (R00480, EC 2.7.2.4). Catalysed by aspartate kinase: KFK14_00905, KFK14_03115.
2) 4-Phospho-L-aspartate => L-Aspartate 4-semialdehyde. L-Aspartate 4-semialdehyde + Orthophosphate + NADP+ <=> 4-Phospho-L-aspartate + NADPH + H+ (R02291, EC 1.2.1.11). Catalysed by aspartate-semialdehyde dehydrogenase: KFK14_11595.
3) L-Aspartate 4-semialdehyde <=> L-Homoserine. L-Homoserine + NAD+ <=> L-Aspartate 4-semialdehyde + NADH + H+ (R01773, EC 1.1.1.3). Catalysed by homoserine dehydrogenase: KFK14_18610. Alternatively: L-Homoserine + NADP+ <=> L-Aspartate 4-semialdehyde + NADPH + H+ (R01775, EC 1.1.1.3). Catalysed by homoserine dehydrogenase: KFK14_18610.
4) L-Homoserine => O-Phospho-L-homoserine. ATP + L-Homoserine <=> ADP + O-Phospho-L-homoserine (R01771, EC 2.7.1.39). Catalysed by homoserine kinase type II: thrB (KFK14_15650).
5) O-Phospho-L-homoserine => L-Threonine. O-Phospho-L-homoserine + H2O <=> L-Threonine + Orthophosphate (R01466, EC 4.2.3.1). Catalysed by threonine synthase: KFK14_16705.

Reaction sequence 2:
1) L-Aspartate => 4-Phospho-L-aspartate. Reaction R00480 (KFK14_00905, KFK14_03115), as in step 1 of reaction sequence 1.
2) 4-Phospho-L-aspartate => L-Aspartate 4-semialdehyde. Reaction R02291 (KFK14_11595), as in step 2 of reaction sequence 1.
3) L-Aspartate 4-semialdehyde => L-2,4-Diaminobutanoate. L-Glutamate + L-Aspartate 4-semialdehyde <=> 2-Oxoglutarate + L-2,4-Diaminobutanoate (R06977, EC 2.6.1.76). Catalysed by diaminobutyrate-2-oxoglutarate transaminase: ectB (KFK14_00890).
4) L-2,4-Diaminobutanoate => N(gamma)-Acetyldiaminobutyrate. L-2,4-Diaminobutanoate + Acetyl-CoA <=> N(gamma)-Acetyldiaminobutyrate + CoA (R06978, EC 2.3.1.178). Catalysed by L-2,4-diaminobutyric acid acetyltransferase: ectA (KFK14_00885).
5) N(gamma)-Acetyldiaminobutyrate => Ectoine. N(gamma)-Acetyldiaminobutyrate <=> H2O + Ectoine (R06979, EC 4.2.1.108). Catalysed by L-ectoine synthase: KFK14_00895.

Reaction sequence 3:
1) 3-Phospho-D-glycerate <=> 3-Phosphonooxypyruvate. 3-Phospho-D-glycerate + NAD+ <=> 3-Phosphonooxypyruvate + NADH + H+ (R01513, EC 1.1.1.95). Catalysed by D-3-phosphoglycerate dehydrogenase / 2-oxoglutarate reductase: serA (KFK14_17265).
2) 3-Phosphonooxypyruvate <=> O-Phospho-L-serine. O-Phospho-L-serine + 2-Oxoglutarate <=> 3-Phosphonooxypyruvate + L-Glutamate (R04173, EC 2.6.1.52). Catalysed by phosphoserine aminotransferase: KFK14_17270.
3) O-Phospho-L-serine => L-Serine. O-Phospho-L-serine + H2O <=> L-Serine + Orthophosphate (R00582, EC 3.1.3.3). Catalysed by phosphoserine phosphatase: serB (KFK14_08540).

Reaction sequence 4:
1) Glycine + Lipoylprotein <=> [Protein]-S8-aminomethyldihydrolipoyllysine + CO2 (R03425, EC 1.4.4.2). Catalysed by glycine cleavage system P protein (glycine dehydrogenase) subunit 1: gcvPA (KFK14_15465); glycine cleavage system P protein (glycine dehydrogenase) subunit 2: gcvPB (KFK14_15460).
2) [Protein]-S8-aminomethyldihydrolipoyllysine + Tetrahydrofolate <=> Dihydrolipoylprotein + 5,10-Methylenetetrahydrofolate + Ammonia (R04125, EC 2.1.2.10). Catalysed by glycine cleavage system T protein (aminomethyltransferase): gcvT (KFK14_15475).
3) Dihydrolipoylprotein => Lipoylprotein. Dihydrolipoylprotein + NAD+ <=> Lipoylprotein + NADH + H+ (R03815, EC 1.8.1.4). Catalysed by dihydrolipoyl dehydrogenase: lpdA (KFK14_01865), lpdA (KFK14_07190), lpdA (KFK14_12240).
4) From the substrate of step 2: Glycine + Tetrahydrofolate => Ammonia + 5,10-Methylenetetrahydrofolate. Glycine + Tetrahydrofolate + NAD+ <=> 5,10-Methylenetetrahydrofolate + Ammonia + CO2 + NADH + H+ (R01221, EC 1.4.1.27). Catalysed by glycine cleavage system P protein (glycine dehydrogenase) subunit 1: gcvPA; glycine cleavage system P protein (glycine dehydrogenase) subunit 2: gcvPB; dihydrolipoyl dehydrogenase: lpdA; glycine cleavage system T protein (aminomethyltransferase): gcvT; glycine cleavage system H protein: gcvH (KFK14_15470).

Further reactions:
* Glycine <=> L-Serine. 5,10-Methylenetetrahydrofolate + Glycine + H2O <=> Tetrahydrofolate + L-Serine (R00945, EC 2.1.2.1). Catalysed by glycine hydroxymethyltransferase: KFK14_13310.
* L-Serine => Pyruvate. L-Serine <=> Pyruvate + Ammonia (R00220, EC 4.3.1.17, 4.3.1.19). Catalysed by L-serine dehydratase: KFK14_18175; threonine dehydratase: KFK14_11895, KFK14_14470, KFK14_14725.
* Betaine aldehyde => Betaine. Betaine aldehyde + NAD+ + H2O <=> Betaine + NADH + 2 H+ (R02565, EC 1.2.1.8). Catalysed by betaine-aldehyde dehydrogenase: KFK14_10830.
* Betaine aldehyde => Betaine. Betaine aldehyde + NADP+ + H2O <=> Betaine + NADPH + 2 H+ (R02566, EC 1.2.1.8). Catalysed by betaine-aldehyde dehydrogenase: KFK14_10830.
* Ectoine => 5-Hydroxyectoine. Ectoine + 2-Oxoglutarate + Oxygen <=> 5-Hydroxyectoine + Succinate + CO2 (R08050, EC 1.14.11.55). Catalysed by ectoine hydroxylase: thpD (KFK14_00900).
* L-Threonine <=> Glycine. L-Threonine <=> Glycine + Acetaldehyde (R00751, EC 4.1.2.48). Catalysed by threonine aldolase: KFK14_03260.
* Aminoacetone => Methylglyoxal. Aminoacetone + H2O + Oxygen <=> Methylglyoxal + Ammonia + Hydrogen peroxide (R02529, EC 1.4.3.4). Catalysed by monoamine oxidase: KFK14_17910.
* Glycine => 5-Aminolevulinate. Succinyl-CoA + Glycine <=> 5-Aminolevulinate + CoA + CO2 (R00830, EC 2.3.1.37). Catalysed by 5-aminolevulinate synthase: hemA (KFK14_14435).
* Glycine <=> L-Allothreonine. L-Allothreonine <=> Glycine + Acetaldehyde (R06171, EC 4.1.2.48). Catalysed by threonine aldolase: KFK14_03260.
* L-Threonine => 2-Oxobutanoate. L-Threonine <=> 2-Oxobutanoate + Ammonia (R00996, EC 4.3.1.19). Catalysed by threonine dehydratase: KFK14_11895, KFK14_14470, KFK14_14725.
* L-Serine => Phosphatidylserine. CDP-diacylglycerol + L-Serine <=> CMP + Phosphatidylserine (R01800, EC 2.7.8.8). Catalysed by CDP-diacylglycerol---serine O-phosphatidyltransferase: KFK14_13585.
* L-Serine => L-Tryptophan. L-Serine + Indoleglycerol phosphate <=> L-Tryptophan + D-Glyceraldehyde 3-phosphate + H2O (R02722, EC 4.2.1.20). Catalysed by tryptophan synthase alpha chain: trpA (KFK14_11775); tryptophan synthase beta chain: trpB (KFK14_11780).
* 2-Phospho-D-glycerate <=> 3-Phospho-D-glycerate (R01518, EC 5.4.2.11). Catalysed by 2,3-bisphosphoglycerate-dependent phosphoglycerate mutase: gpmA (KFK14_06605).

This pathway is Glycine, serine and threonine metabolism - Sphingobium phenoxybenzoativorans.
KEGG pathway spph00260
Class: Metabolism > Amino acid metabolism

Modules complete in this genome:
* Serine biosynthesis, glycerate-3P => serine (M00020)
* Ectoine biosynthesis, aspartate => ectoine (M00033)
* Threonine biosynthesis, aspartate => homoserine => threonine (M00018)
* Glycine cleavage system (M00621)
